Organism: Empedobacter tilapiae. Proteins placed by automatic annotation (unreviewed entries).

Sub-pathway: L-homocysteine from O-succinyl-L-homoserine
Step 1 of 1. Genes: metZ (E4J94_01785, A0A4Z1C3E6)
  O-succinyl-L-homoserine + hydrogen sulfide = L-homocysteine + succinate [RHEA:27826]

Sub-pathway: L-homoserine from L-aspartate
Step 1 of 3: aspartate kinase (EC 2.7.2.4). Genes: E4J94_10255 (A0A4Z1BSR8)
  L-aspartate + ATP = 4-phospho-L-aspartate + ADP [RHEA:23776]
Step 1 of 3: aspartate kinase (EC 2.7.2.4); homoserine dehydrogenase (EC 1.1.1.3). Genes: thrA (E4J94_04420, A0A4Z1BBX4)
  L-aspartate + ATP = 4-phospho-L-aspartate + ADP [RHEA:23776]
  L-homoserine + NAD(+) = L-aspartate 4-semialdehyde + NADH + H(+) [RHEA:15757]
  L-homoserine + NADP(+) = L-aspartate 4-semialdehyde + NADPH + H(+) [RHEA:15761]
Step 2 of 3: aspartate-semialdehyde dehydrogenase (EC 1.2.1.11). Genes: asd (E4J94_09100, A0A4Z1B884)
  L-aspartate 4-semialdehyde + phosphate + NADP(+) = 4-phospho-L-aspartate + NADPH + H(+) [RHEA:24284]
Step 3 of 3: homoserine dehydrogenase (EC 1.1.1.3). Genes: E4J94_14890 (A0A4Z1BNS0)
  L-homoserine + NADP(+) = L-aspartate 4-semialdehyde + NADPH + H(+) [RHEA:15761]

Sub-pathway: L-methionine from L-homocysteine (MetH route)
Step 1 of 1: methionine synthase (EC 2.1.1.13). Genes: metH (E4J94_14900, A0A4Z1B8H2)
  (6S)-5-methyl-5,6,7,8-tetrahydrofolate + L-homocysteine = (6S)-5,6,7,8-tetrahydrofolate + L-methionine [RHEA:11172]

Sub-pathway: O-acetyl-L-homoserine from L-homoserine
Step 1 of 1: homoserine O-acetyltransferase (EC 2.3.1.31). Genes: metX (E4J94_09060, A0A4Z1BLJ0)
  L-homoserine + acetyl-CoA = O-acetyl-L-homoserine + CoA [RHEA:13701]

Pathway: L-methionine biosynthesis via de novo pathway (amino-acid biosynthesis) in Empedobacter tilapiae.
